Protein glycosylation in Brachionus calyciflorus

Class: Protein modification. Proteins placed by automatic annotation (unreviewed entries).

Member: alpha-1,3-mannosyl-glycoprotein 2-beta-N-acetylglucosaminyltransferase (EC 2.4.1.101). Genes: OXX778_LOCUS5082 (A0A813QVA3)
  N(4)-(alpha-D-Man-(1->3)-[alpha-D-Man-(1->3)-[alpha-D-Man-(1->6)]-alpha-D-Man-(1->6)]-beta-D-Man-(1->4)-beta-D-GlcNAc-(1->4)-beta-D-GlcNAc)-L-asparaginyl-[protein] (N-glucan mannose isomer 5A1,2) + UDP-N-acetyl-alpha-D-glucosamine = N(4)-{beta-D-GlcNAc-(1->2)-alpha-D-Man-(1->3)-[alpha-D-Man-(1->3)-[alpha-D-Man-(1->6)]-alpha-D-Man-(1->6)]-beta-D-Man-(1->4)-beta-D-GlcNAc-(1->4)-beta-D-GlcNAc}-L-asparaginyl-[protein] + UDP + H(+) [RHEA:11456]
Member: alpha-1,6-mannosyl-glycoprotein 2-beta-N-acetylglucosaminyltransferase (EC 2.4.1.143). Genes: OXX778_LOCUS82 (A0A813M2N1), OXX778_LOCUS83 (A0A813M305)
  an N(4)-{beta-D-GlcNAc-(1->2)-alpha-D-Man-(1->3)-[alpha-D-Man-(1->6)]-beta-D-Man-(1->4)-beta-D-GlcNAc-(1->4)-beta-D-GlcNAc}-L-asparaginyl-[protein] + UDP-N-acetyl-alpha-D-glucosamine = N(4)-{beta-D-GlcNAc-(1->2)-alpha-D-Man-(1->3)-[beta-D-GlcNAc-(1->2)-alpha-D-Man-(1->6)]-beta-D-Man-(1->4)-beta-D-GlcNAc-(1->4)-beta-D-GlcNAc}-L-asparaginyl-[protein] + UDP + H(+) [RHEA:12941]
Member: UDP-N-acetylglucosamine--dolichyl-phosphate N-acetylglucosaminephosphotransferase (EC 2.7.8.15). Genes: OXX778_LOCUS12664 (A0A814BGM9)
  a di-trans,poly-cis-dolichyl phosphate + UDP-N-acetyl-alpha-D-glucosamine = an N-acetyl-alpha-D-glucosaminyl-diphospho-di-trans,poly-cis-dolichol + UMP [RHEA:13289]
Member: dolichyldiphosphatase (EC 3.6.1.43). Genes: OXX778_LOCUS14219 (A0A814DJ72)
  a di-trans,poly-cis-dolichyl diphosphate + H2O = a di-trans,poly-cis-dolichyl phosphate + phosphate + H(+) [RHEA:14385]
Member: dolichyl-phosphate beta-D-mannosyltransferase (EC 2.4.1.83). Genes: OXX778_LOCUS7156 (A0A813TQJ8)
  a di-trans,poly-cis-dolichyl phosphate + GDP-alpha-D-mannose = a di-trans,poly-cis-dolichyl beta-D-mannosyl phosphate + GDP [RHEA:21184]
Member: dolichyl-diphosphooligosaccharide--protein glycotransferase (EC 2.4.99.18). Genes: OXX778_LOCUS596 (A0A813M3T7), OXX778_LOCUS7919 (A0A813UZ79)
  a di-trans,poly-cis-dolichyl diphosphooligosaccharide + L-asparaginyl-[protein] = N(4)-(oligosaccharide-(1->4)-N-acetyl-beta-D-glucosaminyl-(1->4)-N-acetyl-beta-D-glucosaminyl)-L-asparaginyl-[protein] + a di-trans,poly-cis-dolichyl diphosphate + H(+) [RHEA:22980]
Member: galactosylgalactosylxylosylprotein 3-beta-glucuronosyltransferase (EC 2.4.1.135). Genes: OXX778_LOCUS44 (A0A813LXH3), OXX778_LOCUS6795 (A0A813SZC5), OXX778_LOCUS16247 (A0A814GKR5)
  3-O-(beta-D-galactosyl-(1->3)-beta-D-galactosyl-(1->4)-beta-D-xylosyl)-L-seryl-[protein] + UDP-alpha-D-glucuronate = 3-O-(beta-D-GlcA-(1->3)-beta-D-Gal-(1->3)-beta-D-Gal-(1->4)-beta-D-Xyl)-L-seryl-[protein] + UDP + H(+) [RHEA:24168]
Member: GDP-Man:Man1GlcNAc2-PP-dolichol alpha-1,3-mannosyltransferase (EC 2.4.1.132); GDP-Man:Man2GlcNAc2-PP-dolichol alpha-1,6-mannosyltransferase (EC 2.4.1.257). Genes: OXX778_LOCUS3012 (A0A813NER7)
  a beta-D-Man-(1->4)-beta-D-GlcNAc-(1->4)-alpha-D-GlcNAc-diphospho-di-trans,poly-cis-dolichol + GDP-alpha-D-mannose = an alpha-D-Man-(1->3)-beta-D-Man-(1->4)-beta-D-GlcNAc-(1->4)-alpha-D-GlcNAc-diphospho-di-trans,poly-cis-dolichol + GDP + H(+) [RHEA:29515]
  an alpha-D-Man-(1->3)-beta-D-Man-(1->4)-beta-D-GlcNAc-(1->4)-alpha-D-GlcNAc-diphospho-di-trans,poly-cis-dolichol + GDP-alpha-D-mannose = an alpha-D-Man-(1->3)-[alpha-D-Man-(1->6)]-beta-D-Man-(1->4)-beta-D-GlcNAc-(1->4)-alpha-D-GlcNAc-diphospho-di-trans,poly-cis-dolichol + GDP + H(+) [RHEA:29519]
Member: GDP-Man:Man3GlcNAc2-PP-dolichol alpha-1,2-mannosyltransferase (EC 2.4.1.131). Genes: OXX778_LOCUS6428 (A0A813SRI4)
  an alpha-D-Man-(1->3)-[alpha-D-Man-(1->6)]-beta-D-Man-(1->4)-beta-D-GlcNAc-(1->4)-alpha-D-GlcNAc-diphospho-di-trans,poly-cis-dolichol + 2 GDP-alpha-D-mannose = an alpha-D-Man-(1->2)-alpha-D-Man-(1->2)-alpha-D-Man-(1->3)-[alpha-D-Man-(1->6)]-beta-D-Man-(1->4)-beta-D-GlcNAc-(1->4)-alpha-D-GlcNAc-diphospho-di-trans,poly-cis-dolichol + 2 GDP + 2 H(+) [RHEA:29523]
Member: dolichyl-P-Man:Man7GlcNAc2-PP-dolichol alpha-1,6-mannosyltransferase (EC 2.4.1.260). Genes: OXX778_LOCUS2115 (A0A813MFC4)
  an alpha-D-Man-(1->2)-alpha-D-Man-(1->2)-alpha-D-Man-(1->3)-[alpha-D-Man-(1->2)-alpha-D-Man-(1->3)-alpha-D-Man-(1->6)]-beta-D-Man-(1->4)-beta-D-GlcNAc-(1->4)-alpha-D-GlcNAc-diphospho-di-trans,poly-cis-dolichol + a di-trans,poly-cis-dolichyl beta-D-mannosyl phosphate = an alpha-D-Man-(1->2)-alpha-D-Man-(1->2)-alpha-D-Man-(1->3)-[alpha-D-Man-(1->2)-alpha-D-Man-(1->3)-[alpha-D-Man-(1->6)]-alpha-D-Man-(1->6)]-beta-D-Man-(1->4)-beta-D-GlcNAc-(1->4)-alpha-D-GlcNAc-diphospho-di-trans,poly-cis-dolichol + a di-trans,poly-cis-dolichyl phosphate + H(+) [RHEA:29535]
Member: polypeptide N-acetylgalactosaminyltransferase (EC 2.4.1.41). Genes: OXX778_LOCUS5868 (A0A813RYY1)
  L-threonyl-[protein] + UDP-N-acetyl-alpha-D-galactosamine = a 3-O-[N-acetyl-alpha-D-galactosaminyl]-L-threonyl-[protein] + UDP + H(+) [RHEA:52424]
  L-seryl-[protein] + UDP-N-acetyl-alpha-D-galactosamine = a 3-O-[N-acetyl-alpha-D-galactosaminyl]-L-seryl-[protein] + UDP + H(+) [RHEA:23956]
Member: ditrans,polycis-polyprenyl diphosphate synthase [(2E,6E)-farnesyl diphosphate specific] (EC 2.5.1.87). Genes: OXX778_LOCUS1929 (A0A813MG89)
  n isopentenyl diphosphate + (2E,6E)-farnesyl diphosphate = a di-trans,poly-cis-polyprenyl diphosphate + n diphosphate [RHEA:53008]
Member: peptide-O-fucosyltransferase (EC 2.4.1.221). Genes: OXX778_LOCUS14885 (A0A814EPZ4)
  L-seryl-[protein] + GDP-beta-L-fucose = 3-O-(alpha-L-fucosyl)-L-seryl-[protein] + GDP + H(+) [RHEA:63644]
  L-threonyl-[protein] + GDP-beta-L-fucose = 3-O-(alpha-L-fucosyl)-L-threonyl-[protein] + GDP + H(+) [RHEA:70491]
Member: peptide-O-fucosyltransferase (EC 2.4.1.221). Genes: OXX778_LOCUS656 (A0A813M4W6)
  L-threonyl-[protein] + GDP-beta-L-fucose = 3-O-(alpha-L-fucosyl)-L-threonyl-[protein] + GDP + H(+) [RHEA:70491]
  L-seryl-[protein] + GDP-beta-L-fucose = 3-O-(alpha-L-fucosyl)-L-seryl-[protein] + GDP + H(+) [RHEA:63644]
Other members. Genes: OXX778_LOCUS441 (A0A813M254), OXX778_LOCUS995 (A0A813M480), OXX778_LOCUS664 (A0A813M4I9), OXX778_LOCUS2094 (A0A813M8T1), OXX778_LOCUS1536 (A0A813MA79), OXX778_LOCUS1541 (A0A813MCV6), OXX778_LOCUS2338 (A0A813MKN1), OXX778_LOCUS2337 (A0A813MWQ2), OXX778_LOCUS2739 (A0A813MX76), OXX778_LOCUS3183 (A0A813NDF2), OXX778_LOCUS3332 (A0A813NSB9), OXX778_LOCUS3570 (A0A813NX07), OXX778_LOCUS4332 (A0A813PWV2), OXX778_LOCUS4751 (A0A813QFM2), OXX778_LOCUS5029 (A0A813QSG6), OXX778_LOCUS5092 (A0A813R0T9), OXX778_LOCUS5785 (A0A813RN89), OXX778_LOCUS6126 (A0A813S4Z7), OXX778_LOCUS6247 (A0A813SL14), OXX778_LOCUS6628 (A0A813T510), OXX778_LOCUS7224 (A0A813TNA6), OXX778_LOCUS7225 (A0A813TPT0), OXX778_LOCUS7371 (A0A813U0Q6), OXX778_LOCUS7389 (A0A813U6N6), OXX778_LOCUS7863 (A0A813UMW2), OXX778_LOCUS7787 (A0A813UTY4), OXX778_LOCUS8843 (A0A813W262), OXX778_LOCUS9577 (A0A813X242), OXX778_LOCUS9550 (A0A813X539), OXX778_LOCUS9576 (A0A813XEY8), OXX778_LOCUS10113 (A0A813XXX6), OXX778_LOCUS10060 (A0A813Y1Z5), OXX778_LOCUS11457 (A0A813ZP04), OXX778_LOCUS11507 (A0A813ZVJ8), OXX778_LOCUS11627 (A0A813ZZR6), OXX778_LOCUS11718 (A0A814A3F0), OXX778_LOCUS12099 (A0A814AN50), OXX778_LOCUS12782 (A0A814BF15), OXX778_LOCUS13843 (A0A814D3W2), OXX778_LOCUS13975 (A0A814D6R5), OXX778_LOCUS14342 (A0A814DLZ6), OXX778_LOCUS15445 (A0A814FDH2), OXX778_LOCUS15595 (A0A814FLB1), OXX778_LOCUS16306 (A0A814GPM3), OXX778_LOCUS17204 (A0A814HZ72), OXX778_LOCUS17446 (A0A814IC17), OXX778_LOCUS17940 (A0A814J2N3), OXX778_LOCUS17943 (A0A814J4M5), OXX778_LOCUS20268 (A0A814MQP4), OXX778_LOCUS20800 (A0A814NLX6), OXX778_LOCUS22901 (A0A814S6S2), OXX778_LOCUS23604 (A0A814TH08)
